# Polycomb repressive complex - Myotis brandtii (Brandt's bat)
KEGG pathway myb03083
Organism: Myotis brandtii (Brandt's bat) (Eukaryotes > Animals > Mammals > Chiroptera)
Genes are placed on KEGG's reference pathway by orthology. The organism may not use every step.
Class: Genetic Information Processing > Chromosome

[Genes]
  SKP1 (102251595): S-phase kinase associated protein 1 [K03094]
  102251629: S-phase kinase-associated protein 1 [K03094]
  CSNK2B (102243592): casein kinase 2 beta [K03115]
  MAX (102261098): MYC associated factor X [K04453]
  CREBBP (102249541): CREB binding protein [K04498; EC 2.3.1.48]
  EP300 (102260716): E1A binding protein p300 [K04498; EC 2.3.1.48]
  TFDP1 (102257240): transcription factor Dp-1 [K04683]
  HDAC1 (102242800): histone deacetylase 1 [K06067; EC 3.5.1.98]
  HDAC2 (102243153): histone deacetylase 2 [K06067; EC 3.5.1.98]
  UBE2D1 (102243049): ubiquitin conjugating enzyme E2 D1 [K06689; EC 2.3.2.23]
  102249153: ubiquitin-conjugating enzyme E2 D2 [K06689; EC 2.3.2.23]
  102250671: ubiquitin-conjugating enzyme E2 D3 [K06689; EC 2.3.2.23]
  UBE2D4 (102254072): ubiquitin conjugating enzyme E2 D4 (putative) [K06689; EC 2.3.2.23]
  UBE2D3 (102254656): ubiquitin conjugating enzyme E2 D3 [K06689; EC 2.3.2.23]
  UBE2D2 (102263469): ubiquitin conjugating enzyme E2 D2 [K06689; EC 2.3.2.23]
  BAP1 (102249893): BRCA1 associated protein 1 [K08588; EC 3.4.19.12]
  YY1 (102250968): YY1 transcription factor [K09201]
  YY2 (102253101): YY2 transcription factor [K09201]
  E2F6 (102241848): E2F transcription factor 6 [K09390]
  FOXK2 (102253366): forkhead box K2 [K09404]
  FOXK1 (102257965): forkhead box K1 [K09404]
  OGT (102245549): O-linked N-acetylglucosamine (GlcNAc) transferase [K09667; EC 2.4.1.255]
  KDM2A (102249116): lysine demethylase 2A [K10276; EC 1.14.11.27]
  KDM2B (102253219): lysine demethylase 2B [K10276; EC 1.14.11.27]
  RNF2 (102247870): ring finger protein 2 [K10695; EC 2.3.2.27]
  RING1 (102248044): ring finger protein 1 [K10695; EC 2.3.2.27]
  RBBP4 (102246174): RB binding protein 4, chromatin remodeling factor [K10752]
  EZH2 (102246299): enhancer of zeste 2 polycomb repressive complex 2 subunit [K11430; EC 2.1.1.356]
  CBX4 (102249613): chromobox 4 [K11452; EC 2.3.2.-]
  CBX6 (102249114): chromobox 6 [K11453]
  CBX7 (102253235): chromobox 7 [K11454]
  CBX8 (102248410): chromobox 8 [K11455]
  PHC1 (102242286): polyhomeotic homolog 1 [K11456]
  PHC2 (102251261): polyhomeotic homolog 2 [K11457]
  PHC3 (102254776): polyhomeotic homolog 3 [K11458]
  BMI1 (102248520): BMI1 proto-oncogene, polycomb ring finger [K11459]
  PCGF2 (102250695): polycomb group ring finger 2 [K11460]
  SCMH1 (102258701): sex comb on midleg homolog 1 (Drosophila) [K11461]
  EED (102261102): embryonic ectoderm development [K11462]
  SUZ12 (102239541): SUZ12 polycomb repressive complex 2 subunit [K11463]
  SCML1 (102248672): sex comb on midleg-like 1 (Drosophila) [K11464]
  SCML2 (102241240): sex comb on midleg-like 2 (Drosophila) [K11465]
  PHF1 (102263348): PHD finger protein 1 [K11467]
  RYBP (102246842): RING1 and YY1 binding protein [K11469]
  PCGF6 (102255433): polycomb group ring finger 6 [K11470]
  ASXL2 (102239937): additional sex combs like 2, transcriptional regulator [K11471]
  ASXL1 (102245880): additional sex combs like 1, transcriptional regulator [K11471]
  ASXL3 (102263408): additional sex combs like 3, transcriptional regulator [K11471]
  JARID2 (102252500): jumonji and AT-rich interaction domain containing 2 [K11478]
  AURKB (102251550): aurora kinase B [K11479; EC 2.7.11.1]
  MTF2 (102239342): metal response element binding transcription factor 2 [K11485]
  PHF19 (102239963): PHD finger protein 19 [K11486]
  PCGF1 (102263819): polycomb group ring finger 1 [K11487]
  PCGF3 (102244323): polycomb group ring finger 3 [K11488]
  PCGF5 (102261562): polycomb group ring finger 5 [K11489]
  CBX3 (102247440): chromobox 3 [K11586]
  RBBP7 (102250569): RB binding protein 7, chromatin remodeling factor [K11659]
  DCAF7 (102245173): DDB1 and CUL4 associated factor 7 [K11805]
  USP7 (102244142): ubiquitin specific peptidase 7 [K11838; EC 3.4.19.12]
  USP45 (102239837): ubiquitin specific peptidase 45 [K11844; EC 3.4.19.12]
  USP16 (102246818): ubiquitin specific peptidase 16 [K11844; EC 3.4.19.12]
  102258471: ubiquitin carboxyl-terminal hydrolase 16-like [K11844; EC 3.4.19.12]
  TEX10 (102259513): pre-rRNA-processing protein IPI1 [K14827]
  WDR5B (102258638): WD repeat domain 5B [K14963]
  WDR5 (102259721): WD repeat domain 5 [K14963]
  HCFC1 (102258702): host cell factor C1 [K14966]
  EZH1 (102259730): enhancer of zeste 1 polycomb repressive complex 2 subunit [K17451; EC 2.1.1.356]
  AEBP2 (102262483): AE binding protein 2 [K17452]
  AUTS2 (102244643): autism susceptibility candidate 2 [K23214]
  BCOR (102263466): BCL6 corepressor [K23215]
  MBD5 (102254828): methyl-CpG binding domain protein 5 [K23219]
  MGA (102262443): MGA, MAX dimerization protein [K23399]
  BCORL1 (102254794): BCL6 corepressor-like 1 [K26199]
  FBRS (102264196): fibrosin [K26253]
  102251591: ligand-dependent corepressor [K26260]
  SFMBT2 (102242950): Scm-like with four mbt domains 2 [K26269]
  SFMBT1 (102255904): Scm-like with four mbt domains 1 [K26269]
  MBD6 (102254529): methyl-CpG binding domain protein 6 [K26585]
